Nitrogen metabolism in Bipolaris sorokiniana
Subsystem of Bipolaris sorokiniana CarveFungi after stoichiometry correction (JorgeAEP/JorgeEspejel_MasterThesis), a genome-scale metabolic model of Bipolaris sorokiniana. It holds 6 reactions and 3 genes.
The model file names no subsystems; reactions are grouped by the subsystem or pathway that their identifiers have in BiGG, VMH, KEGG or MetaCyc, so a group may be only a fragment of its pathway.

1. carbonate hydro-lyase (carbon-dioxide-forming) (4.2.1.1) (UF01964_C)
   carbon dioxide + water <-> H+ + hydrogencarbonate  (cytosol)
   Genes: XP_007698649.1

2. carbonate hydro-lyase (carbon-dioxide-forming) (4.2.1.1) (UF01964_N)
   carbon dioxide + water <-> H+ + hydrogencarbonate  (nucleus)
   Genes: XP_007698649.1

3. nitrite:NAD+ oxidoreductase; NADH:nitrate oxidoreductase (1.7.1.2|1.7.1.3) (UF00800_C), EC 1.7.1.1
   nitrate + H+ + NADH(2-) -> nitrite + water + NAD(1-)  (cytosol)
   Genes: XP_007701552.1

4. ammonia:NADP+ oxidoreductase (1.7.1.4) (UF00802_C)
   3 NADPH(4-) + nitrite + 5 H+ -> 2 water + 3 NADP(3-) + ammonium  (cytosol)
   Genes: XP_007701924.1

5. ammonia:NAD+ oxidoreductase (1.7.1.4|1.7.1.15) (UF00803_C)
   3 NADH(2-) + nitrite + 5 H+ -> 2 water + 3 NAD(1-) + ammonium  (cytosol)
   Genes: XP_007701924.1

6. nitrite:NADP+ oxidoreductase (1.7.1.2|1.7.1.3) (UF00801_C)
   H+ + NADPH(4-) + nitrate -> water + NADP(3-) + nitrite  (cytosol)
   Genes: XP_007701552.1